L-homocysteine biosynthesis in Corynebacterium canis

Class: Amino-acid biosynthesis. Proteins placed by automatic annotation (unreviewed entries).

Sub-pathway: L-homocysteine from S-adenosyl-L-homocysteine
Step 1 of 1: adenosylhomocysteinase (EC 3.13.2.1). Genes: ahcY (FRX94_04080, A0A5C5ULT4)
  S-adenosyl-L-homocysteine + H2O = L-homocysteine + adenosine [RHEA:21708]
